Protein lipoylation via exogenous pathway in Bilophila wadsworthia 3_1_6

Class: Protein modification. Proteins placed by automatic annotation (unreviewed entries).

Sub-pathway: protein N(6)-(lipoyl)lysine from lipoate
Step 1 of 2: lipoate--protein ligase (EC 6.3.1.20). Genes: HMPREF0179_02779 (E5Y9B1)
  L-lysyl-[lipoyl-carrier protein] + (R)-lipoate + ATP = N(6)-[(R)-lipoyl]-L-lysyl-[lipoyl-carrier protein] + AMP + diphosphate + H(+) [RHEA:49288]
